23S rRNA modification in Borreliella burgdorferi B31

Genome GCF_000008685.2 (Spirochaetota); 2 of 12 orthologous groups present.

- RlmE, 23S rRNA U2552 (ribose-2'-O)-methylase RlmE/FtsJ (COG0293; EC 2.1.1.166): BB_RS01550 (WP_002657752.1, 192 aa)
- RluA, 23S rRNA- or tRNA-specific pseudouridine synthase RluA (COG0564; EC 5.4.99.28;EC 5.4.99.29): BB_RS00090 (WP_002658364.1, 326 aa)
Not found in this genome: RlmF (COG3129), RlmH (COG1576), RlmJ (COG2961), RlmK (COG1092), RlmL (COG0116), RlmM (COG2933), RlmN (COG0820), RlhA (COG0826), MrnC (COG1939), YhaM (COG3481)
